Glycerol degradation via glycerol kinase pathway in Longimycelium tulufanense

Class: Polyol metabolism. Proteins placed by automatic annotation (unreviewed entries).

Sub-pathway: sn-glycerol 3-phosphate from glycerol
Step 1 of 1: glycerol kinase (EC 2.7.1.30). Genes: glpK (GCM10012275_40670, A0A8J3CAP4), glpK2 (GCM10012275_47330, A0A8J3FX34)
  glycerol + ATP = sn-glycerol 3-phosphate + ADP + H(+) [RHEA:21644]
